L-histidine degradation into L-glutamate in Enterobacter genomosp. O

Class: Amino-acid degradation. Proteins placed by automatic annotation (unreviewed entries).

Sub-pathway: N-formimidoyl-L-glutamate from L-histidine
Step 1 of 3: histidine ammonia-lyase (EC 4.3.1.3). Genes: hutH (AWI28_13530, A0A0X4ES70)
  L-histidine = trans-urocanate + NH4(+) [RHEA:21232]
Step 2 of 3: urocanate hydratase (EC 4.2.1.49). Genes: hutU (AWI28_13535, A0A0X4ES45)
  4-imidazolone-5-propanoate = trans-urocanate + H2O [RHEA:13101]
Step 3 of 3: imidazolonepropionase (EC 3.5.2.7). Genes: hutI (AWI28_13550, A0A0X4ES71)
  4-imidazolone-5-propanoate + H2O = N-formimidoyl-L-glutamate [RHEA:23660]

Sub-pathway: L-glutamate from N-formimidoyl-L-glutamate (hydrolase route)
Step 1 of 1: formimidoylglutamase (EC 3.5.3.8). Genes: hutG (AWI28_13545, A0A0X4ES82)
  N-formimidoyl-L-glutamate + H2O = formamide + L-glutamate [RHEA:22492]
